Glycine, serine and threonine metabolism - Labrenzia sp. THAF35
KEGG pathway labt00260
Organism: Labrenzia sp. THAF35 (Prokaryotes > Bacteria > Alphaproteobacteria > Labrenzia)
Projected from a reference pathway through KEGG orthologs, so not all of it need apply to this organism.
Class: Metabolism > Amino acid metabolism

Serine is derived from 3-phospho-D-glycerate, an intermediate of glycolysis, and glycine is derived from serine. Threonine is an essential amino acid, which animals cannot synthesize. In bacteria and plants, threonine is derived from aspartate.

Threonine biosynthesis, aspartate => homoserine => threonine (module M00018, complete in this genome)
1) L-Aspartate => 4-Phospho-L-aspartate. ATP + L-Aspartate <=> ADP + 4-Phospho-L-aspartate (R00480, EC 2.7.2.4). Catalysed by aspartate kinase: lysC (FIU93_09100).
2) 4-Phospho-L-aspartate => L-Aspartate 4-semialdehyde. L-Aspartate 4-semialdehyde + Orthophosphate + NADP+ <=> 4-Phospho-L-aspartate + NADPH + H+ (R02291, EC 1.2.1.11). Catalysed by aspartate-semialdehyde dehydrogenase: asd2 (FIU93_08535).
3) L-Aspartate 4-semialdehyde <=> L-Homoserine. L-Homoserine + NAD+ <=> L-Aspartate 4-semialdehyde + NADH + H+ (R01773, EC 1.1.1.3). Catalysed by homoserine dehydrogenase: hom (FIU93_22085). Alternatively: L-Homoserine + NADP+ <=> L-Aspartate 4-semialdehyde + NADPH + H+ (R01775, EC 1.1.1.3). Catalysed by homoserine dehydrogenase: hom.
4) L-Homoserine => O-Phospho-L-homoserine. ATP + L-Homoserine <=> ADP + O-Phospho-L-homoserine (R01771, EC 2.7.1.39). Catalysed by homoserine kinase type II: thrB (FIU93_00645).
5) O-Phospho-L-homoserine => L-Threonine. O-Phospho-L-homoserine + H2O <=> L-Threonine + Orthophosphate (R01466, EC 4.2.3.1). Catalysed by threonine synthase: thrC (FIU93_00675).

Serine biosynthesis, glycerate-3P => serine (module M00020, complete in this genome)
1) 3-Phospho-D-glycerate <=> 3-Phosphonooxypyruvate. 3-Phospho-D-glycerate + NAD+ <=> 3-Phosphonooxypyruvate + NADH + H+ (R01513, EC 1.1.1.95). Catalysed by D-3-phosphoglycerate dehydrogenase / 2-oxoglutarate reductase: serA2 (FIU93_10560), serA3 (FIU93_15320), slcC (FIU93_27535).
2) 3-Phosphonooxypyruvate <=> O-Phospho-L-serine. O-Phospho-L-serine + 2-Oxoglutarate <=> 3-Phosphonooxypyruvate + L-Glutamate (R04173, EC 2.6.1.52). Catalysed by phosphoserine aminotransferase: serC (FIU93_10555).
3) O-Phospho-L-serine => L-Serine. O-Phospho-L-serine + H2O <=> L-Serine + Orthophosphate (R00582, EC 3.1.3.3). Catalysed by phosphoserine phosphatase: serB (FIU93_15035).

Betaine biosynthesis, choline => betaine (module M00555, complete in this genome)
1) Choline => Betaine aldehyde. Choline + Acceptor <=> Betaine aldehyde + Reduced acceptor (R01025, EC 1.1.99.1). Catalysed by choline dehydrogenase: betA1 (FIU93_01730).
2) Betaine aldehyde => Betaine. Betaine aldehyde + NAD+ + H2O <=> Betaine + NADH + 2 H+ (R02565, EC 1.2.1.8). Catalysed by betaine-aldehyde dehydrogenase: betB1 (FIU93_01725), phdK (FIU93_07115). Alternatively: Betaine aldehyde + NADP+ + H2O <=> Betaine + NADPH + 2 H+ (R02566, EC 1.2.1.8). Catalysed by betaine-aldehyde dehydrogenase: betB1, phdK.

Glycine cleavage system (module M00621, complete in this genome)
1) Glycine + Lipoylprotein <=> [Protein]-S8-aminomethyldihydrolipoyllysine + CO2 (R03425, EC 1.4.4.2). Catalysed by glycine cleavage system P protein (glycine dehydrogenase) subunit 1: gcvPA (FIU93_00615); glycine cleavage system P protein (glycine dehydrogenase) subunit 2: gcvPB (FIU93_00610).
2) [Protein]-S8-aminomethyldihydrolipoyllysine + Tetrahydrofolate <=> Dihydrolipoylprotein + 5,10-Methylenetetrahydrofolate + Ammonia (R04125, EC 2.1.2.10). Catalysed by glycine cleavage system T protein (aminomethyltransferase): gcvT1 (FIU93_00630).
3) Dihydrolipoylprotein => Lipoylprotein. Dihydrolipoylprotein + NAD+ <=> Lipoylprotein + NADH + H+ (R03815, EC 1.8.1.4). Catalysed by dihydrolipoyl dehydrogenase: lpd1 (FIU93_03425), lpd2 (FIU93_20040).
4) From the substrate of step 2: Glycine + Tetrahydrofolate => Ammonia + 5,10-Methylenetetrahydrofolate. Glycine + Tetrahydrofolate + NAD+ <=> 5,10-Methylenetetrahydrofolate + Ammonia + CO2 + NADH + H+ (R01221, EC 1.4.1.27). Catalysed by glycine cleavage system P protein (glycine dehydrogenase) subunit 1: gcvPA; glycine cleavage system P protein (glycine dehydrogenase) subunit 2: gcvPB; dihydrolipoyl dehydrogenase: lpd1, lpd2; glycine cleavage system T protein (aminomethyltransferase): gcvT1; glycine cleavage system H protein: gcvH (FIU93_00625).

Betaine degradation, bacteria, betaine => pyruvate (module M00975, partly present)
1) Betaine => N,N-Dimethylglycine. Reaction R13016. No gene is listed for this step.
2) N,N-Dimethylglycine => Sarcosine. N,N-Dimethylglycine + Tetrahydrofolate + Electron-transferring flavoprotein <=> Sarcosine + 5,10-Methylenetetrahydrofolate + Reduced electron-transferring flavoprotein (R01565, EC 1.5.8.4). Catalysed by dimethylglycine dehydrogenase: mlr1 (FIU93_10825).
3) Sarcosine => Glycine. Sarcosine + H2O + Oxygen <=> Glycine + Formaldehyde + Hydrogen peroxide (R00610, EC 1.5.3.1). Catalysed by sarcosine oxidase, subunit alpha: gcvT2 (FIU93_22025); sarcosine oxidase, subunit beta: soxB (FIU93_22015); sarcosine oxidase, subunit delta: FIU93_22020; sarcosine oxidase, subunit gamma: FIU93_22030. Alternatively: Sarcosine + Tetrahydrofolate + Oxygen <=> Glycine + 5,10-Methylenetetrahydrofolate + Hydrogen peroxide (R12967, EC 1.5.3.24). Catalysed by sarcosine oxidase, subunit alpha: gcvT2; sarcosine oxidase, subunit beta: soxB; sarcosine oxidase, subunit delta: FIU93_22020; sarcosine oxidase, subunit gamma: FIU93_22030.
4) Glycine <=> L-Serine. 5,10-Methylenetetrahydrofolate + Glycine + H2O <=> Tetrahydrofolate + L-Serine (R00945, EC 2.1.2.1). Catalysed by glycine hydroxymethyltransferase: glyA1 (FIU93_24695), glyA2 (FIU93_27795).
5) L-Serine => Pyruvate. L-Serine <=> Pyruvate + Ammonia (R00220, EC 4.3.1.17, 4.3.1.19). Catalysed by L-serine dehydratase: sdaB (FIU93_01840); threonine dehydratase: ilvA (FIU93_01165), tdcB1 (FIU93_15625), tdcB2 (FIU93_20650), tdcB3 (FIU93_24740).

Ectoine degradation, ectoine => aspartate (module M00919, partly present)
1) Ectoine => N(alpha)-Acetyl-L-2,4-diaminobutyrate. Ectoine + H2O <=> N(alpha)-Acetyl-L-2,4-diaminobutyrate (R09800, EC 3.5.4.44). Catalysed by ectoine hydrolase: pepQ2 (FIU93_20645).
2) N(alpha)-Acetyl-L-2,4-diaminobutyrate => L-2,4-Diaminobutanoate. Reaction R09801. No gene is listed for this step.
3) L-2,4-Diaminobutanoate => L-Aspartate 4-semialdehyde. L-Glutamate + L-Aspartate 4-semialdehyde <=> 2-Oxoglutarate + L-2,4-Diaminobutanoate (R06977, EC 2.6.1.76). Catalysed by L-2,4-diaminobutyrate transaminase: tpa4 (FIU93_20670).
4) L-Aspartate 4-semialdehyde => L-Aspartate. L-Aspartate 4-semialdehyde + NAD+ + H2O <=> L-Aspartate + NADH + H+ (R09805, EC 1.2.1.-). Catalysed by aspartate-semialdehyde dehydrogenase: gabD1 (FIU93_20665).

Further reactions
  5-Hydroxyectoine <=> (2S,3S)-2-Acetamido-3-hydroxy-4-aminobutyrate. 5-Hydroxyectoine + H2O <=> (2S,3S)-2-Acetamido-3-hydroxy-4-aminobutyrate (R13638, EC 3.5.4.44). Catalysed by ectoine hydrolase: pepQ2.
  L-Threonine <=> Glycine. L-Threonine <=> Glycine + Acetaldehyde (R00751, EC 4.1.2.48). Catalysed by threonine aldolase: ltaE (FIU93_10125).
  Sarcosine => Betaine. 2 S-Adenosyl-L-methionine + Sarcosine <=> 2 S-Adenosyl-L-homocysteine + Betaine (R10061, EC 2.1.1.157). Catalysed by glycine/sarcosine/dimethylglycine N-methyltransferase: FIU93_13755.
  Glycine <=> L-2-Amino-3-oxobutanoic acid. Acetyl-CoA + Glycine <=> CoA + L-2-Amino-3-oxobutanoic acid (R00371, EC 2.3.1.29). Catalysed by glycine C-acetyltransferase: kbl (FIU93_24350).
  Glycine <=> Glyoxylate. Glycine + 2-Oxoglutarate <=> Glyoxylate + L-Glutamate (R00372, EC 2.6.1.44). Catalysed by alanine-glyoxylate transaminase / serine-glyoxylate transaminase / serine-pyruvate transaminase: FIU93_04565.
  Creatine => Sarcosine. Creatine + H2O <=> Sarcosine + Urea (R01566, EC 3.5.3.3). Catalysed by creatinase: FIU93_04385.
  Glycine => 5-Aminolevulinate. Succinyl-CoA + Glycine <=> 5-Aminolevulinate + CoA + CO2 (R00830, EC 2.3.1.37). Catalysed by 5-aminolevulinate synthase: hemA1 (FIU93_11220), hemA2 (FIU93_29230).
  Glycine <=> L-Allothreonine. L-Allothreonine <=> Glycine + Acetaldehyde (R06171, EC 4.1.2.48). Catalysed by threonine aldolase: ltaE.
  Glycine => N,N-Dimethylglycine. 2 S-Adenosyl-L-methionine + Glycine <=> 2 S-Adenosyl-L-homocysteine + N,N-Dimethylglycine (R10060, EC 2.1.1.156). Catalysed by glycine/sarcosine/dimethylglycine N-methyltransferase: FIU93_13755.
  L-Threonine => 2-Oxobutanoate. L-Threonine <=> 2-Oxobutanoate + Ammonia (R00996, EC 4.3.1.19). Catalysed by threonine dehydratase: ilvA, tdcB1, tdcB2, tdcB3.
  L-Threonine => L-2-Amino-3-oxobutanoic acid. L-Threonine + NAD+ <=> L-2-Amino-3-oxobutanoic acid + NADH + H+ (R01465, EC 1.1.1.103). Catalysed by threonine 3-dehydrogenase: tdh1 (FIU93_24345).
  L-Serine <=> Hydroxypyruvate. L-Serine + Pyruvate <=> Hydroxypyruvate + L-Alanine (R00585, EC 2.6.1.51). Catalysed by alanine-glyoxylate transaminase / serine-glyoxylate transaminase / serine-pyruvate transaminase: FIU93_04565.
  L-Serine <=> Glycine. L-Serine + Glyoxylate <=> Hydroxypyruvate + Glycine (R00588, EC 2.6.1.45). Catalysed by alanine-glyoxylate transaminase / serine-glyoxylate transaminase / serine-pyruvate transaminase: FIU93_04565.
  L-Serine => Phosphatidylserine. CDP-diacylglycerol + L-Serine <=> CMP + Phosphatidylserine (R01800, EC 2.7.8.8). Catalysed by CDP-diacylglycerol---serine O-phosphatidyltransferase: FIU93_24050.
  L-Serine => L-Tryptophan. L-Serine + Indoleglycerol phosphate <=> L-Tryptophan + D-Glyceraldehyde 3-phosphate + H2O (R02722, EC 4.2.1.20). Catalysed by tryptophan synthase alpha chain: trpA (FIU93_05780); tryptophan synthase beta chain: trpB (FIU93_05795).
  D-Glycerate <=> Hydroxypyruvate. D-Glycerate + NAD+ <=> Hydroxypyruvate + NADH + H+ (R01388, EC 1.1.1.81). Catalysed by glyoxylate/hydroxypyruvate reductase: ghrA (FIU93_10875).
  D-Glycerate <=> Hydroxypyruvate. D-Glycerate + NADP+ <=> Hydroxypyruvate + NADPH + H+ (R01392, EC 1.1.1.79, 1.1.1.81). Catalysed by glyoxylate/hydroxypyruvate reductase: ghrA.
  D-Glycerate => 2-Phospho-D-glycerate. D-Glycerate + ATP <=> 2-Phospho-D-glycerate + ADP (R08572, EC 2.7.1.165). Catalysed by glycerate 2-kinase: ttuD1 (FIU93_08895), ttuD2 (FIU93_11255), ttuD3 (FIU93_13950).
  2-Phospho-D-glycerate <=> 3-Phospho-D-glycerate (R01518, EC 5.4.2.11). Catalysed by 2,3-bisphosphoglycerate-dependent phosphoglycerate mutase: gpmA1 (FIU93_03885), gpmA2 (FIU93_11445).

Modules complete in this genome
  Serine biosynthesis, glycerate-3P => serine (M00020)
  Threonine biosynthesis, aspartate => homoserine => threonine (M00018)
  Betaine biosynthesis, choline => betaine (M00555)
  Glycine cleavage system (M00621)
